Peptidoglycan biosynthesis in Streptococcus halitosis
Subsystem of 2172545.9 (emmamglass/ProbioticsAndWomensHealth), a genome-scale metabolic model of Streptococcus halitosis. It holds 7 reactions and 8 genes.
The model file names no subsystems; reactions are grouped by the subsystem or pathway that their identifiers have in BiGG, VMH, KEGG or MetaCyc, so a group may be only a fragment of its pathway.
Gene identifiers with a prefix, such as stv:V470_08225, appear to be sequence matches in KEGG and can belong to other species.

- Bactoprenyl diphosphate + H2O => Undecaprenylphosphate + Phosphate + 2 H+ in the cytosol. Undecaprenyl-diphosphate phosphohydrolase (EC 3.6.1.27), encoded by stv:V470_08225 or sor:SOR_0280.
- UDPMurAc(oyl-L-Ala-D-gamma-Glu-L-Lys-D-Ala-D-Ala) + Undecaprenylphosphate <=> MurAc(oyl-L-Ala-D-gamma-Glu-L-Lys-D-Ala-D-Ala)-diphospho- undecaprenol + UMP in the cytosol. Udpmurac(Oyl-L-Ala-D-Gamma-Glu-L-Lys-D-Ala-D-Ala):Undecaprenyl-Phosphate Phospho-N-Acetylmuramoyl-Pentapeptide-Transferase (EC 2.7.8.13), encoded by stv:V470_01505.
- Undecaprenylphosphate + UDP-N-acetylmuramoyl-L-alanyl-D-glutamyl-6-carboxy-L-lysyl-D-alanyl- D-alanine <=> UMP + Undecaprenyl-diphospho-N-acetylmuramoyl-L-alanyl-D-glutamyl-meso-2-6-diaminopimeloyl-D-alanyl-D-alanine in the cytosol. Udp-N-Acetylmuramoyl-L-Alanyl-Gamma-D-Glutamyl-Meso-2,6-Diaminopimeloyl-D-Alanyl-D-Alanine:Undecaprenyl-Phosphate Phospho-N-Acetylmuramoyl-Pentapeptide-Transferase (EC 2.7.8.13), encoded by stv:V470_01505.
- Undecaprenyl-diphospho-N-acetylmuramoyl-L-alanyl-D-glutamyl-meso-2-6-diaminopimeloyl-D-alanyl-D-alanine + UDP-N-acetylglucosamine <=> Undecaprenyl-diphospho-N-acetylmuramoyl--N-acetylglucosamine-L-ala-D-glu-meso-2-6-diaminopimeloyl-D-ala-D-ala + UDP in the cytosol. Udp-N-Acetyl-D-Glucosamine:Undecaprenyl-Diphospho-N-Acetylmuramoyl-L-Alanyl-Gamma-D-Glutamyl-Meso-2,6-Diaminopimeloyl-D-Alanyl-D-Alanine 4-Beta-N-Acetylglucosaminlytransferase (EC 2.4.1.227), encoded by stv:V470_06875.
- MurAc(oyl-L-Ala-D-gamma-Glu-L-Lys-D-Ala-D-Ala)-diphospho- undecaprenol + UDP-N-acetylglucosamine <=> Undecaprenyl-diphospho-N-acetylmuramoyl-(N-acetylglucosamine)-L-alanyl-gamma-D-glutamyl-L-lysyl-D-alanyl-D-alanine + UDP in the cytosol. Udp-N-Acetyl-D-Glucosamine:N-Acetyl-Alpha-D-Muramyl(Oyl-L-Ala-Gamma-D-Glu-L-Lys-D-Ala-D-Ala)-Diphosphoundecaprenol 4-Beta-N-Acetylglucosaminlytransferase (EC 2.4.1.227), encoded by stv:V470_06875.
- ATP + L-Lysine + UDP-N-acetylmuramoyl-L-alanyl-D-glutamate => UDP-N-acetylmuramoyl-L-alanyl-D-glutamyl-L-lysine + ADP + Phosphate + H+ in the cytosol. Udp-N-Acetylmuramoyl-L-Alanyl-D-Glutamate:L-Lysine Gamma-Ligase (Adp-Forming) (EC 6.3.2.7), encoded by stv:V470_02995.
- UDP-N-acetylmuramoyl-L-alanyl-D-glutamyl-L-lysine + ATP + Ala-Ala <=> UDP-N-acetylmuramoyl-L-alanyl-D-glutamyl-L-lysyl-D-alanyl-D-alanine + ADP + Phosphate + H+ in the cytosol. Udp-N-Acetylmuramoyl-L-Alanyl-D-Glutamyl-L-Lysine:Alanyl-D-Alanine Ligase (Adp-Forming) (EC 6.3.2.10), encoded by sor:SOR_0575 or slac:SKTS_14590 or halk:CUU95_12670.